Protein biosynthesis > ribosome biogenesis > large ribosomal subunit (LSU) > LSU processome > pre-60S ribosomal subunit nuclear assembly > ARPF2-ARRS1 assembly complex
Fragaria vesca, MapMan bin assignment (PLAZA 5.0)

Identifier: 17.1.2.2.1.11
Parent bin: Protein biosynthesis > ribosome biogenesis > large ribosomal subunit (LSU) > LSU processome > pre-60S ribosomal subunit nuclear assembly
Child terms with annotated genes: Protein biosynthesis > ribosome biogenesis > large ribosomal subunit (LSU) > LSU processome > pre-60S ribosomal subunit nuclear assembly > ARPF2-ARRS1 assembly complex > component ARPF2 (1); Protein biosynthesis > ribosome biogenesis > large ribosomal subunit (LSU) > LSU processome > pre-60S ribosomal subunit nuclear assembly > ARPF2-ARRS1 assembly complex > component ARRS1 (1)

Protein biosynthesis > ribosome biogenesis > large ribosomal subunit (LSU) > LSU processome > pre-60S ribosomal subunit nuclear assembly > ARPF2-ARRS1 assembly complex > component ARPF2 (1):
- FvH4_6g17900

Protein biosynthesis > ribosome biogenesis > large ribosomal subunit (LSU) > LSU processome > pre-60S ribosomal subunit nuclear assembly > ARPF2-ARRS1 assembly complex > component ARRS1 (1):
- FvH4_1g03500
